Pathway: Cell cycle - Caulobacter - Sphingomonas rhizophila
KEGG pathway srhi04112
Organism: Sphingomonas rhizophila (Prokaryotes > Bacteria > Alphaproteobacteria > Sphingomonas)
Derived from the reference map by orthology, which does not show that the pathway is active here.
Class: Cellular Processes > Cell growth and death

Cell cycle progression of Caulobacter crescentus is implemented by an elaborate transcriptional regulatory network. During the life cycle, Caulobacter divides asymmetrically producing two distinct cell types with specialized development programs. The sessile stalked cell immediately initiates a new round of division cycle, whereas the motile swarmer cell remains in the G1 phase for a defined interval before differentiating into the stalked cell and entering into the S phase. The division process is centered around three master regulator proteins, DnaA, GcrA, and CtrA. DnaA and GcrA together drive the synthesis of proteins needed to complete DNA replication. CtrA controls the transcription of a diverse group of genes, which are required for essential morphological, metabolic, and cell cycle events.

Interactions and regulation (reference wiring, genes placed by orthology):
- H9L12_05400 [cckA] activates H9L12_05355 [chpT] by phosphorylation.
- H9L12_05355 [chpT] activates H9L12_08660 [ctrA]/H9L12_09180 [ctrA] by phosphorylation.
- H9L12_05355 [chpT] inhibits H9L12_02820 [cpdR] by phosphorylation.
- H9L12_08660 [ctrA]/H9L12_09180 [ctrA] induces expression of H9L12_08920 [ftsQ], ftsZ, ftsA, H9L12_08945 [ftsW], murG, H9L12_03770 [ccrM] and H9L12_02575 [flp] group (H9L12_02575 [flp], H9L12_07700 [flp], H9L12_08665 [flp], H9L12_08670 [flp], H9L12_10375 [flp], H9L12_11180 [flp]).
- lon inhibits H9L12_03770 [ccrM].
- clpP inhibits H9L12_08660 [ctrA]/H9L12_09180 [ctrA].
- clpP inhibits H9L12_02820 [cpdR].

Genes:
- lon (H9L12_04235): endopeptidase La [K01338; EC 3.4.21.53]
- clpP (H9L12_04205): ATP-dependent Clp endopeptidase proteolytic subunit ClpP [K01358; EC 3.4.21.92]
- H9L12_02270: replicative DNA helicase [K02314; EC 5.6.2.3]
- murG (H9L12_08940): undecaprenyldiphospho-muramoylpentapeptide beta-N-acetylglucosaminyltransferase [K02563; EC 2.4.1.227]
- H9L12_02575: Flp family type IVb pilin [K02651]
- H9L12_07700: Flp family type IVb pilin [K02651]
- H9L12_08665: Flp family type IVb pilin [K02651]
- H9L12_08670: Flp family type IVb pilin [K02651]
- H9L12_10375: Flp family type IVb pilin [K02651]
- H9L12_11180: Flp family type IVb pilin [K02651]
- ftsZ (H9L12_08910): cell division protein FtsZ [K03531]
- H9L12_08945: FtsW/RodA/SpoVE family cell cycle protein [K03588; EC 2.4.99.28]
- H9L12_08920: FtsQ-type POTRA domain-containing protein [K03589]
- ftsA (H9L12_08915): cell division protein FtsA [K03590]
- H9L12_05120: RIP metalloprotease [K11749; EC 3.4.24.-]
- H9L12_03770: site-specific DNA-methyltransferase [K13581; EC 2.1.1.72]
- H9L12_08660: response regulator transcription factor [K13584]
- H9L12_09180: winged helix-turn-helix transcriptional regulator [K13584]
- H9L12_05400: response regulator [K13587; EC 2.7.13.3]
- H9L12_05355: histidine phosphotransferase [K13588]
- H9L12_02820: response regulator [K13589]
